# Protein biosynthesis > organelle machinery > mitochondrial ribosome biogenesis > large ribosomal subunit proteome > component uL18m

Organism: Beta vulgaris subsp. vulgaris
Source: MapMan bin assignment (MapMan store resource 534)

Genes assigned to this bin (1):
- bv5_103760_ehzj

Identifier: 17.6.1.2.16
Parent bin: Protein biosynthesis > organelle machinery > mitochondrial ribosome biogenesis > large ribosomal subunit proteome
